MapMan bin: Photosynthesis > photophosphorylation > ATP synthase complex > peripheral CF1 subcomplex
Species: Solanum tuberosum
Database: MapMan bin assignment (Mercator4 v7, UniTato)
Identifier: 1.1.9.2
Parent bin: Photosynthesis > photophosphorylation > ATP synthase complex
Child terms with annotated genes: Photosynthesis > photophosphorylation > ATP synthase complex > peripheral CF1 subcomplex > subunit gamma (2); Photosynthesis > photophosphorylation > ATP synthase complex > peripheral CF1 subcomplex > subunit delta (1); Photosynthesis > photophosphorylation > ATP synthase complex > peripheral CF1 subcomplex > subunit epsilon (1)

Photosynthesis > photophosphorylation > ATP synthase complex > peripheral CF1 subcomplex > subunit gamma (2):
Soltu.DM.02G020140, Soltu.DM.12G021620

Photosynthesis > photophosphorylation > ATP synthase complex > peripheral CF1 subcomplex > subunit delta (1):
Soltu.DM.12G007300

Photosynthesis > photophosphorylation > ATP synthase complex > peripheral CF1 subcomplex > subunit epsilon (1):
Soltu.DM.01G013670
